Pathway: Arginine biosynthesis - Xiamenia xianingshaonis
KEGG pathway ebz00220
Organism: Xiamenia xianingshaonis (Prokaryotes > Bacteria > Actinomycetota > Xiamenia)
Derived from the reference map by orthology, which does not show that the pathway is active here.
Class: Metabolism > Amino acid metabolism

Ornithine biosynthesis, glutamate => ornithine (module M00028, complete in this genome)
1) L-Glutamate => N-Acetyl-L-glutamate. Acetyl-CoA + L-Glutamate <=> CoA + N-Acetyl-L-glutamate (R00259, EC 2.3.1.1). Catalysed by glutamate N-acetyltransferase / amino-acid N-acetyltransferase: argJ (J7S26_00955).
2) N-Acetyl-L-glutamate => N-Acetyl-L-glutamate 5-phosphate. ATP + N-Acetyl-L-glutamate <=> ADP + N-Acetyl-L-glutamate 5-phosphate (R02649, EC 2.7.2.8). Catalysed by acetylglutamate kinase: argB (J7S26_00960).
3) N-Acetyl-L-glutamate 5-phosphate => N-Acetyl-L-glutamate 5-semialdehyde. N-Acetyl-L-glutamate 5-semialdehyde + Orthophosphate + NADP+ <=> N-Acetyl-L-glutamate 5-phosphate + NADPH + H+ (R03443, EC 1.2.1.38). Catalysed by N-acetyl-gamma-glutamyl-phosphate reductase: J7S26_00950.
4) N-Acetyl-L-glutamate 5-semialdehyde => N-Acetylornithine. N-Acetylornithine + 2-Oxoglutarate <=> N-Acetyl-L-glutamate 5-semialdehyde + L-Glutamate (R02283, EC 2.6.1.11). Catalysed by acetylornithine/N-succinyldiaminopimelate aminotransferase: J7S26_00965.
5) N-Acetylornithine <=> L-Ornithine. N-Acetylornithine + L-Glutamate <=> L-Ornithine + N-Acetyl-L-glutamate (R02282, EC 2.3.1.35). Catalysed by glutamate N-acetyltransferase / amino-acid N-acetyltransferase: argJ.

Arginine biosynthesis, ornithine => arginine (module M00844, complete in this genome)
1) Carbamoyl phosphate + L-Ornithine => L-Citrulline. Carbamoyl phosphate + L-Ornithine <=> Orthophosphate + L-Citrulline (R01398, EC 2.1.3.3). Catalysed by ornithine carbamoyltransferase: argF (J7S26_05000).
2) L-Citrulline + L-Aspartate => N-(L-Arginino)succinate. ATP + L-Citrulline + L-Aspartate <=> AMP + Diphosphate + N-(L-Arginino)succinate (R01954, EC 6.3.4.5). Catalysed by argininosuccinate synthase: J7S26_00975.
3) N-(L-Arginino)succinate => L-Arginine + Fumarate. N-(L-Arginino)succinate <=> Fumarate + L-Arginine (R01086, EC 4.3.2.1). Catalysed by argininosuccinate lyase: argH (J7S26_00980).

Further reactions
- Ammonia => L-Glutamine. ATP + L-Glutamate + Ammonia <=> ADP + Orthophosphate + L-Glutamine (R00253, EC 6.3.1.2). Catalysed by glutamine synthetase: J7S26_05355, J7S26_06190.
- Ammonia <=> Carbamoyl phosphate. ATP + Ammonia + HCO3- <=> ADP + Carbamoyl phosphate + H2O (R00150, EC 2.7.2.2). Catalysed by carbamate kinase: arcC (J7S26_04995).
- L-Glutamate <=> Ammonia. L-Glutamate + NADP+ + H2O <=> 2-Oxoglutarate + Ammonia + NADPH + H+ (R00248, EC 1.4.1.4). Catalysed by glutamate dehydrogenase (NADP+): gdhA (J7S26_03465).
- L-Arginine <=> L-Citrulline. L-Arginine + H2O <=> L-Citrulline + Ammonia (R00552, EC 3.5.3.6). Catalysed by arginine deiminase: arcA (J7S26_05005), arcA (J7S26_06890).
- 2-Oxoglutarate => L-Glutamate. L-Aspartate + 2-Oxoglutarate <=> Oxaloacetate + L-Glutamate (R00355, EC 2.6.1.1). Catalysed by aspartate aminotransferase: J7S26_00245.

Modules complete in this genome
- Ornithine biosynthesis, glutamate => ornithine (M00028)
- Arginine biosynthesis, ornithine => arginine (M00844)
